RBAK: predicted functional interactions
Reactome functional interaction network. Organism: Homo sapiens.

- RBAK has a predicted functional interaction (classifier score) with ZNF12 (0.92), ZNF169 (0.95), ZNF460 (0.94), ZNF467 (0.92), ZNF550 (0.91), ZNF648 (0.91), ZNF707 (0.91), ZNF785 (0.93).